L-proline biosynthesis in Thioflavicoccus mobilis 8321

Class: Amino-acid biosynthesis. Proteins placed by automatic annotation (unreviewed entries).

Sub-pathway: L-glutamate 5-semialdehyde from L-glutamate
Step 1 of 2: glutamate 5-kinase (EC 2.7.2.11). Genes: proB (Thimo_1317, L0GWA8)
  L-glutamate + ATP = L-glutamyl 5-phosphate + ADP [RHEA:14877]
Step 2 of 2: glutamate-5-semialdehyde dehydrogenase (EC 1.2.1.41). Genes: proA (Thimo_1081, L0GWY6)
  L-glutamate 5-semialdehyde + phosphate + NADP(+) = L-glutamyl 5-phosphate + NADPH + H(+) [RHEA:19541]

Sub-pathway: L-proline from L-glutamate 5-semialdehyde
Step 1 of 1: pyrroline-5-carboxylate reductase (EC 1.5.1.2). Genes: proC (Thimo_0749, L0GS67)
  L-proline + NAD(+) = (S)-1-pyrroline-5-carboxylate + NADH + 2 H(+) [RHEA:14105]
  L-proline + NADP(+) = (S)-1-pyrroline-5-carboxylate + NADPH + 2 H(+) [RHEA:14109]
